Vitamin B12 metabolism in Bifidobacterium pseudocatenulatum ERR1022356
Subsystem of AGORA2 Bifidobacterium pseudocatenulatum ERR1022356, a genome-scale metabolic model of Bifidobacterium pseudocatenulatum ERR1022356, version 2.01. It holds 10 reactions.

- ATP + Cobinamide + proton <-> Adenosyl cobinamide + triphosphate(5-) in the cytosol. Cobinamide adenyltransferase (EC 2.5.1.17), no gene assigned. MetaNetX MNXR81868.
- Adenosyl cobinamide + ATP -> Adenosyl cobinamide phosphate + ADP + proton in the cytosol. Adenosyl cobinamide kinase (EC 2.7.1.156), no gene assigned. MetaNetX MNXR81559.
- Adenosyl cobinamide phosphate + GTP + proton -> Adenosine-GDP-cobinamide + Diphosphate in the cytosol. Adenosyl cobinamide phosphate guanyltransferase (EC 2.7.1.156), no gene assigned. MetaNetX MNXR356.
- Adenosine-GDP-cobinamide + N1-(alpha-D-ribosyl)-5,6-dimethylbenzimidazole -> Adenosylcobalamin + GMP + proton in the cytosol. Adenosylcobalamin 5-phosphate synthase (EC 3.1.3.73), no gene assigned. MetaNetX MNXR81563.
- 2 S-Adenosyl-L-methionine + Coproporphyrinogen III -> 2 Carbon dioxide + 2 5-Deoxyadenosine + 2 L-methionine + Protoporphyrinogen IX in the cytosol. Oxygen Independent coproporphyrinogen-III oxidase (EC 1.3.99.22), no gene assigned. MetaNetX MNXR1273.
- 3 Fumarate + Protoporphyrinogen IX -> Protoporphyrin + 3 Succinate in the cytosol. protoporphyrinogen oxidase (anaerobic) (EC 1.3.3.4), no gene assigned. MetaNetX MNXR69778.
- N1-(5-Phospho-alpha-D-ribosyl)-5,6-dimethylbenzimidazole + Water -> hydrogenphosphate + N1-(alpha-D-ribosyl)-5,6-dimethylbenzimidazole in the cytosol. alpha-ribazole 5-phosphate phosphatase (EC 3.1.3.-), no gene assigned. MetaNetX MNXR4671.
- 2 S-Adenosyl-L-methionine + Uroporphyrinogen III -> 2 S-Adenosyl-L-homocysteine + dihydrosirohydrochlorin + proton in the cytosol. uroporphyrinogen methyltransferase (EC 2.1.1.107), no gene assigned. MetaNetX MNXR5286.
- dihydrosirohydrochlorin + Nicotinamide adenine dinucleotide -> proton + Nicotinamide adenine dinucleotide - reduced + sirohydrochlorin in the cytosol. sirohydrochlorin dehydrogenase (NAD) (EC 1.3.1.76, 2.1.1.107), no gene assigned. MetaNetX MNXR69898.
- Fe2+ + sirohydrochlorin -> 3 proton + Siroheme in the cytosol. sirohydrochlorin ferrochelatase (EC 2.1.1.107, 1.3.1.76, 4.99.1.4), no gene assigned. MetaNetX MNXR69900.